Ether lipid metabolism - Pempheris klunzingeri
KEGG pathway pklu00565
Organism: Pempheris klunzingeri (Eukaryotes > Animals > Fishes > other Teleostei)
The steps and any description are KEGG's general ones. This genome's genes are matched to them by orthology.
Only part of this genome's gene assignments is listed here.
Class: Metabolism > Lipid metabolism

## Sulfoglycolipids biosynthesis, ceramide/1-alkyl-2-acylglycerol => sulfatide/seminolipid (module M00067, complete in this genome)
(1) N-Acylsphingosine => Galactosylceramide. UDP-alpha-D-galactose + N-Acylsphingosine <=> UDP + Galactosylceramide (R01500, EC 2.4.1.47). Catalysed by ceramide galactosyltransferase: ugt8 (139198925).
(2) Galactosylceramide => Sulfatide. 3'-Phosphoadenylyl sulfate + Galactosylceramide <=> Adenosine 3',5'-bisphosphate + Sulfatide (R04017, EC 2.8.2.11). Catalysed by galactosylceramide sulfotransferase: 139198938, gal3st1a (139204449), gal3st1b (139219192).
(3) New starting compound: 1-Alkyl-2-acylglycerol => Galactosyl-1-alkyl-2-acylglycerol. 1-Alkyl-2-acylglycerol + UDP-alpha-D-galactose <=> Galactosyl-1-alkyl-2-acylglycerol + UDP (R10804, EC 2.4.1.47). Catalysed by ceramide galactosyltransferase: ugt8.
(4) Galactosyl-1-alkyl-2-acylglycerol => Seminolipid. 3'-Phosphoadenylyl sulfate + Galactosyl-1-alkyl-2-acylglycerol <=> Adenosine 3',5'-bisphosphate + Seminolipid (R10805, EC 2.8.2.11). Catalysed by galactosylceramide sulfotransferase: 139198938, gal3st1a, gal3st1b.

## Further reactions
* 1-(1-Alkenyl)-sn-glycero-3-phosphocholine => sn-Glycero-3-phosphocholine. 1-(1-Alkenyl)-sn-glycero-3-phosphocholine + H2O <=> Aldehyde + sn-Glycero-3-phosphocholine (R02745, EC 3.3.2.2). Catalysed by alkenylglycerophosphocholine hydrolase: tmem86a (139201502), tmem86b (139216586).
* sn-Glycero-3-phosphoethanolamine => 1-(1-Alkenyl)-sn-glycero-3-phosphoethanolamine. 1-(1-Alkenyl)-sn-glycero-3-phosphoethanolamine + H2O <=> Aldehyde + sn-Glycero-3-phosphoethanolamine (R03415, EC 3.3.2.2). Catalysed by alkenylglycerophosphocholine hydrolase: tmem86a, tmem86b.
* 1-(1-Alkenyl)-sn-glycero-3-phosphoethanolamine => O-1-Alk-1-enyl-2-acyl-sn-glycero-3-phosphoethanolamine. Acyl-CoA + 1-(1-Alkenyl)-sn-glycero-3-phosphoethanolamine <=> CoA + O-1-Alk-1-enyl-2-acyl-sn-glycero-3-phosphoethanolamine (R04413, EC 2.3.1.121). Catalysed by lysophospholipid acyltransferase: lpcat4 (139222674).
* O-1-Alk-1-enyl-2-acyl-sn-glycero-3-phosphoethanolamine => 1-(1-Alkenyl)-sn-glycero-3-phosphoethanolamine. O-1-Alk-1-enyl-2-acyl-sn-glycero-3-phosphoethanolamine + H2O <=> 1-(1-Alkenyl)-sn-glycero-3-phosphoethanolamine + Carboxylate (R07379, EC 3.1.1.4). Catalysed by secretory phospholipase A2: 139198995, pla2g1b (139203523), 139204307, pla2g12b (139211270), pla2g10 (139217258), 139218984, pla2g3 (139219256), pla2g12a (139224083); phospholipase B1, membrane-associated: 139212079; cytosolic phospholipase A2: pla2g4ab (139202780), 139216305; calcium-independent phospholipase A2: pla2g6 (139199216).
* 1-(1-Alkenyl)-sn-glycero-3-phosphoethanolamine => 1-(1-Alkenyl)-sn-glycerol. 1-(1-Alkenyl)-sn-glycero-3-phosphoethanolamine + H2O <=> 1-(1-Alkenyl)-sn-glycerol + Ethanolamine phosphate (R07380, EC 3.1.4.-). Catalysed by ectonucleotide pyrophosphatase/phosphodiesterase family member 6: enpp6 (139207284).
* 1-(1-Alkenyl)-sn-glycero-3-phosphoethanolamine => 1-(1-Alkenyl)-sn-glycero-3-phosphate. 1-(1-Alkenyl)-sn-glycero-3-phosphoethanolamine + H2O <=> 1-(1-Alkenyl)-sn-glycero-3-phosphate + Ethanolamine (R07388, EC 3.1.4.39). Catalysed by ectonucleotide pyrophosphatase/phosphodiesterase family member 2: enpp2 (139205310), enpp2l (139215128); lysophospholipase D: gdpd1 (139200586), gdpd3a (139216870).
* O-1-Alk-1-enyl-2-acyl-sn-glycero-3-phosphoethanolamine <=> 1-Alkenyl-2-acylglycerol. O-1-Alk-1-enyl-2-acyl-sn-glycero-3-phosphoethanolamine + CMP <=> 1-Alkenyl-2-acylglycerol + CDP-ethanolamine (R07384, EC 2.7.8.1). Catalysed by ethanolaminephosphotransferase: selenoi (139217900); choline/ethanolamine phosphotransferase: cept1b (139216869).
* O-1-Alk-1-enyl-2-acyl-sn-glycero-3-phosphoethanolamine => 2-Acyl-1-(1-alkenyl)-sn-glycero-3-phosphate. O-1-Alk-1-enyl-2-acyl-sn-glycero-3-phosphoethanolamine + H2O <=> 2-Acyl-1-(1-alkenyl)-sn-glycero-3-phosphate + Ethanolamine (R07385, EC 3.1.4.4). Catalysed by phospholipase D1/2: pld1a (139211680), pld2 (139212968), pld1b (139220850); phospholipase D3/4: pld3 (139199887), pld7 (139207448), 139211984.
* 1-Alkyl-2-acetyl-sn-glycerol => 2-Acetyl-1-alkyl-sn-glycero-3-phosphocholine. CDP-choline + 1-Alkyl-2-acetyl-sn-glycerol <=> CMP + 2-Acetyl-1-alkyl-sn-glycero-3-phosphocholine (R04321, EC 2.7.8.2). Catalysed by choline/ethanolamine phosphotransferase: cept1b.
* 2-Acetyl-1-alkyl-sn-glycero-3-phosphocholine => 1-Organyl-2-lyso-sn-glycero-3-phosphocholine. 2-Acetyl-1-alkyl-sn-glycero-3-phosphocholine + H2O <=> 1-Organyl-2-lyso-sn-glycero-3-phosphocholine + Acetate (R04452, EC 3.1.1.47). Catalysed by platelet-activating factor acetylhydrolase IB subunit beta/gamma: pafah1b3 (139205137), pafah1b2 (139212686).
* 1-Organyl-2-lyso-sn-glycero-3-phosphocholine => 2-Acetyl-1-alkyl-sn-glycero-3-phosphocholine. Acetyl-CoA + 1-Organyl-2-lyso-sn-glycero-3-phosphocholine <=> CoA + 2-Acetyl-1-alkyl-sn-glycero-3-phosphocholine (R03437, EC 2.3.1.67). Catalysed by lysophosphatidylcholine acyltransferase / lyso-PAF acetyltransferase: lpcat2 (139203326), 139205163, lpcat1 (139215722); lysophospholipid acyltransferase: lpcat4.
* 1-Organyl-2-lyso-sn-glycero-3-phosphocholine => 1-Radyl-2-acyl-sn-glycero-3-phosphocholine. Acyl-CoA + 1-Organyl-2-lyso-sn-glycero-3-phosphocholine <=> CoA + 1-Radyl-2-acyl-sn-glycero-3-phosphocholine (R03438, EC 2.3.1.23). Catalysed by lysophosphatidylcholine acyltransferase / lyso-PAF acetyltransferase: lpcat2, 139205163, lpcat1.
* 1-Radyl-2-acyl-sn-glycero-3-phosphocholine => 1-Organyl-2-lyso-sn-glycero-3-phosphocholine. 1-Radyl-2-acyl-sn-glycero-3-phosphocholine + H2O <=> 1-Organyl-2-lyso-sn-glycero-3-phosphocholine + Carboxylate (R07387, EC 3.1.1.4). Catalysed by secretory phospholipase A2: 139198995, pla2g1b, 139204307, pla2g12b, pla2g10, 139218984, pla2g3, pla2g12a; phospholipase B1, membrane-associated: 139212079; cytosolic phospholipase A2: pla2g4ab, 139216305; calcium-independent phospholipase A2: pla2g6.
* 2-Acyl-1-alkyl-sn-glycero-3-phosphate => 1-Alkyl-2-acylglycerol. 2-Acyl-1-alkyl-sn-glycero-3-phosphate + H2O <=> 1-Alkyl-2-acylglycerol + Orthophosphate (R04162, EC 3.1.3.4). Catalysed by phospholipid phosphatase: 139198913, plpp3 (139202987), plpp2b (139203012), 139203795, 139211753, ppap2d (139216481), plpp1a (139218422).
* 1-Alkyl-2-acylglycerol => 1-Alkyl-2-acylglycerophosphoethanolamine. CDP-ethanolamine + 1-Alkyl-2-acylglycerol <=> CMP + 1-Alkyl-2-acylglycerophosphoethanolamine (R06364, EC 2.7.8.1). Catalysed by ethanolaminephosphotransferase: selenoi; choline/ethanolamine phosphotransferase: cept1b.
* 1-Alkyl-2-acylglycerophosphoethanolamine => O-1-Alk-1-enyl-2-acyl-sn-glycero-3-phosphoethanolamine. 1-Alkyl-2-acylglycerophosphoethanolamine + 2 Ferrocytochrome b5 + Oxygen + 2 H+ <=> O-1-Alk-1-enyl-2-acyl-sn-glycero-3-phosphoethanolamine + 2 Ferricytochrome b5 + 2 H2O (R04571, EC 1.14.19.77). Catalysed by plasmanylethanolamine desaturase: peds1a (139201697), peds1b (139209866).
* 1-Alkyl-2-acylglycerol => 1-Radyl-2-acyl-sn-glycero-3-phosphocholine. 1-Alkyl-2-acylglycerol + CDP-choline <=> 1-Radyl-2-acyl-sn-glycero-3-phosphocholine + CMP (R07389, EC 2.7.8.2). Catalysed by choline/ethanolamine phosphotransferase: cept1b.
* Acylglycerone phosphate => O-Alkylglycerone phosphate. Acylglycerone phosphate + Long-chain alcohol <=> O-Alkylglycerone phosphate + Long-chain acid anion (R04311, EC 2.5.1.26). Catalysed by alkyldihydroxyacetonephosphate synthase: agps (139208784).

## Modules complete in this genome
* Sulfoglycolipids biosynthesis, ceramide/1-alkyl-2-acylglycerol => sulfatide/seminolipid (M00067)
